EMBL GEMs Micromonospora nigra DSM 43818: Central Metabolism
Organism: Micromonospora nigra DSM 43818
4 reactions and 8 genes.
The model file names no subsystems; reactions are grouped by the subsystem or pathway that their identifiers have in BiGG, VMH, KEGG or MetaCyc, so a group may be only a fragment of its pathway.

- Menaquinone 8 [cytosol] + Succinate [cytosol] + 2 H+ [periplasm] -> Fumarate [cytosol] + 2 H+ [cytosol] + Menaquinol 8 [cytosol]. Fumarate reductase / succinate dehydrogenase (irreversible) (periplasmic, membrane potential dissipating), encoded by WP_091086675.1 and WP_091086678.1 and WP_091086682.1.
- Butanoyl-CoA <-> Isobutyryl-CoA in the cytosol. Isobutyryl-CoA mutase (EC 5.4.99.13), encoded by WP_091079048.1 and WP_091083352.1.
- Myo-Inositol + NAD+ -> H+ + NADH + 2-Inosose in the cytosol. Inositol 2-dehydrogenase (EC 1.1.1.18), encoded by WP_091080786.1 or WP_091088362.1.
- ATP + Phosphate + Pyruvate -> AMP + H+ + Phosphoenolpyruvate + Diphosphate in the cytosol. Pyruvate,phosphate dikinase. (EC 2.7.9.1), encoded by WP_091090009.1.

Genes: WP_091086675.1, WP_091086678.1, WP_091086682.1, WP_091079048.1, WP_091083352.1, WP_091080786.1, WP_091088362.1, WP_091090009.1